Organism: Actinopolyspora xinjiangensis. Proteins placed by automatic annotation (unreviewed entries).

Sub-pathway: IMP from hypoxanthine
Step 1 of 1: hypoxanthine phosphoribosyltransferase (EC 2.4.2.8). Genes: SAMN04487905_11767 (A0A1H0WXI8)
  GMP + diphosphate = guanine + 5-phospho-alpha-D-ribose 1-diphosphate [RHEA:25424]
  IMP + diphosphate = hypoxanthine + 5-phospho-alpha-D-ribose 1-diphosphate [RHEA:17973]

Pathway: IMP biosynthesis via salvage pathway (purine metabolism) in Actinopolyspora xinjiangensis.
